# RNA biosynthesis > RNA polymerase II-dependent transcription > transcription co-activation > TFIId complex > component TAF11

Organism: Actinidia chinensis
Source: MapMan bin assignment (PLAZA 5.0)

Genes assigned to this bin (1):
- Actinidia34783

Identifier: 15.3.4.2.7
Parent bin: RNA biosynthesis > RNA polymerase II-dependent transcription > transcription co-activation > TFIId complex
